Organism: Nesterenkonia natronophila. Proteins placed by automatic annotation (unreviewed entries).

Member: tRNA-guanosine(34) preQ1 transglycosylase (EC 2.4.2.29). Genes: tgt (D3250_11400, A0A3A4F968)
  7-aminomethyl-7-carbaguanine + guanosine(34) in tRNA = 7-aminomethyl-7-carbaguanosine(34) in tRNA + guanine [RHEA:24104]

Pathway: tRNA-queuosine biosynthesis (trna modification) in Nesterenkonia natronophila.
